# Protein biosynthesis > ribosome biogenesis > large ribosomal subunit (LSU) > LSU proteome > component RPP1

Organism: Zoysia japonica ssp. nagirizaki
Source: MapMan bin assignment (PLAZA 5.0)

Genes assigned to this bin (2):
- Zjn_sc00063.1.g03380.1.sm.mkhc
- Zjn_sc00071.1.g00710.1.sm.mkhc

Identifier: 17.1.2.1.46
Parent bin: Protein biosynthesis > ribosome biogenesis > large ribosomal subunit (LSU) > LSU proteome
